Phosphatidylcholine biosynthesis in Rhodotorula taiwanensis

Class: Phospholipid metabolism. Proteins placed by automatic annotation (unreviewed entries).

Member: phosphatidylethanolamine N-methyltransferase (EC 2.1.1.17). Genes: BMF94_4058 (A0A2S5B808)
  a 1,2-diacyl-sn-glycero-3-phosphoethanolamine + S-adenosyl-L-methionine = a 1,2-diacyl-sn-glycero-3-phospho-N-methylethanolamine + S-adenosyl-L-homocysteine + H(+) [RHEA:11164]
Member: phosphatidyl-N-methylethanolamine N-methyltransferase (EC 2.1.1.71). Genes: BMF94_0418 (A0A2S5BHJ8)
  a 1,2-diacyl-sn-glycero-3-phospho-N-methylethanolamine + S-adenosyl-L-methionine = a 1,2-diacyl-sn-glycero-3-phospho-N,N-dimethylethanolamine + S-adenosyl-L-homocysteine + H(+) [RHEA:32735]
  a 1,2-diacyl-sn-glycero-3-phospho-N,N-dimethylethanolamine + S-adenosyl-L-methionine = a 1,2-diacyl-sn-glycero-3-phosphocholine + S-adenosyl-L-homocysteine + H(+) [RHEA:32739]
